Pyridoxal 5'-phosphate biosynthesis in Deinococcus gobiensis I-0

Class: Cofactor biosynthesis. Proteins placed by automatic annotation (unreviewed entries).

Member: pyridoxal 5'-phosphate synthase (glutamine hydrolyzing) (EC 4.3.3.6). Genes: pdxS (DGo_CA1568, H8GUX8)
  aldehydo-D-ribose 5-phosphate + D-glyceraldehyde 3-phosphate + L-glutamine = pyridoxal 5'-phosphate + L-glutamate + phosphate + 3 H2O + H(+) [RHEA:31507]
